# Peroxisome - Capilliphycus salinus
KEGG pathway csau04146
Organism: Capilliphycus salinus (Prokaryotes > Bacteria > Cyanobacteriota > Capilliphycus)
Derived from the reference map by orthology, which does not show that the pathway is active here.
Only part of this genome's gene assignments is listed here.
Class: Cellular Processes > Transport and catabolism

Genes:
* ACL6C3_05165: superoxide dismutase family protein [K04565; EC 1.15.1.1]
